Pantothenate and CoA biosynthesis in Aspergillus clavatus (strain ATCC 1007 / CBS 513.65 / DSM 816 / NCTC 3887 / NRRL 1)
Subsystem of Path2Models BMID000000141456, a genome-scale metabolic model of Aspergillus clavatus (strain ATCC 1007 / CBS 513.65 / DSM 816 / NCTC 3887 / NRRL 1). It holds 18 reactions and 26 genes.
The model assigns no subsystems; reactions are grouped by the KEGG pathway of their KEGG reaction, so a group may be only a fragment of its pathway. Arrows are two-way because the pipeline did not curate directions.

1. 5,6-Dihydrouracil amidohydrolase (MNXR1580_i), EC 3.5.2.2
   H2O + 5,6-dihydrouracil ⇌ H(+) + N-carbamoyl-beta-alaninate  (intracellular)
   Genes: ACLA_076580

2. pyruvate:pyruvate acetaldehydetransferase (decarboxylating) (MNXR392_i), EC 2.2.1.6, 4.1.3.18
   H(+) + 2 pyruvate ⇌ CO(2) + 2-acetyllactate  (intracellular)
   Genes: ACLA_038210 or ACLA_046530 or ACLA_098730

3. 2,3-Dihydroxy-3-methylbutanoate:NADP+ oxidoreductase (isomerizing) (MNXR3145_i), EC 1.1.1.86
   H(+) + 2-acetyllactate + NADPH ⇌ NADP(+) + 2,3-dihydroxy-3-methylbutanoate  (intracellular)
   Genes: ACLA_041940

4. 2,3-Dihydroxy-3-methylbutanoate hydro-lyase (MNXR1535_i), EC 4.2.1.9
   2,3-dihydroxy-3-methylbutanoate ⇌ H2O + 3-methyl-2-oxobutanoate  (intracellular)
   Genes: ilv3C [ACLA_027260] or ilv3B [ACLA_031070] or ilv3 [ACLA_073390] or ACLA_075250

5. L-Valine:2-oxoglutarate aminotransferase (MNXR32586_i), EC 2.6.1.42, 2.6.1.6
   3-methyl-2-oxobutanoate + L-glutamate ⇌ L-valine zwitterion + 2-oxoglutarate  (intracellular)
   Genes: ACLA_032830 or ACLA_045480 or ACLA_069440 or ACLA_093740

6. 5,10-Methylenetetrahydrofolate:3-methyl-2-oxobutanoate hydroxymethyltransferase (MNXR3626_i), EC 2.1.2.11
   (6R)-5,10-methylenetetrahydrofolate + H2O + 3-methyl-2-oxobutanoate ⇌ (6S)-5,6,7,8-tetrahydrofolate + 2-dehydropantoate  (intracellular)
   Genes: ACLA_083220

7. (R)-Pantoate:NADP+ 2-oxidoreductase (MNXR1788_i), EC 1.1.1.169
   H(+) + NADPH + 2-dehydropantoate ⇌ NADP(+) + (R)-pantoate  (intracellular)
   Genes: ACLA_034340 or ACLA_052910

8. (R)-Pantoate:beta-alanine ligase (AMP-forming) (MNXR4088_i), EC 6.3.2.1
   H(+) + diphosphate(3-) + AMP + (R)-pantothenate ⇌ beta-alanine zwitterion + ATP + (R)-pantoate  (intracellular)
   Genes: ACLA_014090

9. L-aspartate 1-carboxy-lyase (beta-alanine-forming) (MNXR855_i), EC 4.1.1.11, 4.1.1.15
   H(+) + L-aspartate(1-) ⇌ CO(2) + beta-alanine zwitterion  (intracellular)
   Genes: ACLA_039040 or ACLA_059420 or ACLA_086780

10. Pantothenate amidohydrolase (MNXR6078_i), EC 3.5.1.22
   H2O + (R)-pantothenate ⇌ beta-alanine zwitterion + (R)-pantoate  (intracellular)
   Genes: ACLA_014090

11. N-[(R)-4'-Phosphopantothenoyl]-L-cysteine carboxy-lyase (MNXR4382_i), EC 4.1.1.36
   H(+) + N-[(R)-4-phosphonatopantothenoyl]-L-cysteinate ⇌ CO(2) + D-pantetheine 4'-phosphate  (intracellular)
   Genes: ACLA_045240

12. ATP:pantothenate 4'-phosphotransferase (MNXR5843_i), EC 2.7.1.33, 2.7.1.34
   H(+) + D-pantetheine 4'-phosphate + ADP ⇌ pantetheine + ATP  (intracellular)
   Genes: ACLA_035130

13. ATP:dephospho-CoA 3'-phosphotransferase (MNXR1772_i), EC 2.7.1.24
   H(+) + CoA + ADP ⇌ ATP + 3'-dephospho-CoA(2-)  (intracellular)
   Genes: ACLA_003210

14. CoA:apo-[acyl-carrier-protein] pantetheinephosphotransferase (MNXR35618_i), EC 2.7.8.-, 2.7.8.7
   CoA + apo-[acyl-carrier protein] ⇌ adenosine 3',5'-bisphosphate + holo-[acyl-carrier protein]  (intracellular)
   Genes: ACLA_054370 or ACLA_080420

15. ATP:pantothenate 4'-phosphotransferase (MNXR15661_i), EC 2.7.1.33
   H(+) + N-[(R)-4-phosphonatopantothenoyl]-L-cysteinate + ADP ⇌ ATP + N-[(R)-pantothenoyl]-L-cysteinate  (intracellular)
   Genes: ACLA_035130

16. (R)-4'-Phosphopantothenate:L-cysteine ligase (MNXR4401_i), EC 6.3.2.5
   H(+) + diphosphate(3-) + AMP + N-[(R)-4-phosphonatopantothenoyl]-L-cysteinate ⇌ ATP + (R)-4'-phosphopantothenate + L-cysteine zwitterion  (intracellular)
   Genes: ACLA_035170

17. (R)-4'-Phosphopantothenate:L-cysteine ligase (MNXR4400_i), EC 6.3.2.5
   (R)-4'-phosphopantothenate + L-cysteine zwitterion + CTP(3-) ⇌ H(+) + diphosphate(3-) + CMP + N-[(R)-4-phosphonatopantothenoyl]-L-cysteinate  (intracellular)
   Genes: ACLA_035170

18. ATP:pantothenate 4'-phosphotransferase (MNXR4362_i), EC 2.7.1.33
   H(+) + (R)-4'-phosphopantothenate + ADP ⇌ ATP + (R)-pantothenate  (intracellular)
   Genes: ACLA_035130